L-glutamine biosynthesis I

Organism: Rosa chinensis
Source: RchinensisCyc enzyme list, placed on PMN pathways by enzyme name (computationally predicted pathway/genome database)

Steps:
1. ammonium + L-glutamate + ATP => H+ + L-glutamine + ADP + phosphate (EC 6.3.1.2; GLUTAMINESYN-RXN)
   enzyme: glutamine synthetase, encoded by RcHm_v2.0_Chr4g0446601, RcHm_v2.0_Chr5g0053611, RcHm_v2.0_Chr5g0018301, RcHm_v2.0_Chr3g0470971, RcHm_v2.0_Chr3g0491191, RcHm_v2.0_Chr7g0178021, RcHm_v2.0_Chr4g0419011

Genes (7): RcHm_v2.0_Chr4g0446601, RcHm_v2.0_Chr5g0053611, RcHm_v2.0_Chr5g0018301, RcHm_v2.0_Chr3g0470971, RcHm_v2.0_Chr3g0491191, RcHm_v2.0_Chr7g0178021, RcHm_v2.0_Chr4g0419011

Identifier: GLNSYN-PWY
Synonyms: L-glutamine - L-glutamate pathway
Pathway class: Ammonia Assimilation; L-glutamine Biosynthesis
Part of: ammonia assimilation cycle I
Linked pathways: L-glutamate -> L-glutamate Biosynthesis
Evidence in the reference record: experimental

Summary (from the reference record of this pathway):
In addition to be a building block for protein synthesis, glutamine, along with glutamate, asparagine, and aspartate are used to transport nitrogen through out the plant, and they represent 70% total free amino acids in Arabidopsis. Nitrogen is first assimilated from the soil into glutamine and glutamate via glutamine synthetase and glutamate synthase, and later into aspartate and asparagine via aspartate aminotransferase and asparagine synthetase. Plants have two types of glutamine synthetase isoenzymes: one located in the cytosol (GS1) and the other in the chloroplast (GS2). The Arabidopsis GS1 is encoded by a small family of five genes, whereas GS2 is encoded by a single gene. GS1 is the major form of glutamine synthetase detected in the root. In leaves, both GS1 and GS2 are abundant. GS1 is induced by sucrose. GS2 is induced by light (indeed phytochrome) and sucrose. The sucrose-inductions of GS1 and GS2 are at both mRNA and enzyme activity levels. In contrast, amino acids (aspartate, asparagine, glutamate and glutamine) were shown to have an antagonistic effect on the sucrose-induction of GS1 and GS2. Thus, the metabolic regulation of GS1 and GS2 in plant is controlled by the relative ratio of carbon versus nitrogen[PMID 10482686].
